Organism: Drosophila melanogaster

Ligands in cell-cell communication lists:
1. wb: listed by FlyPhoneDB2; other; moderate rank; prediction

Receptor: sta
Protein name: Small ribosomal subunit protein uS2